MapMan bin: Protein homeostasis > ubiquitin-proteasome system > 26S proteasome > 20S core particle > beta-type components
Species: Utricularia gibba
Database: MapMan bin assignment (PLAZA 5.0)
Identifier: 19.2.5.1.2
Parent bin: Protein homeostasis > ubiquitin-proteasome system > 26S proteasome > 20S core particle
Child terms with annotated genes: Protein homeostasis > ubiquitin-proteasome system > 26S proteasome > 20S core particle > beta-type components > component beta type-1 (1); Protein homeostasis > ubiquitin-proteasome system > 26S proteasome > 20S core particle > beta-type components > component beta type-2 (2); Protein homeostasis > ubiquitin-proteasome system > 26S proteasome > 20S core particle > beta-type components > component beta type-3 (1); Protein homeostasis > ubiquitin-proteasome system > 26S proteasome > 20S core particle > beta-type components > component beta type-4 (2); Protein homeostasis > ubiquitin-proteasome system > 26S proteasome > 20S core particle > beta-type components > component beta type-5 (2); Protein homeostasis > ubiquitin-proteasome system > 26S proteasome > 20S core particle > beta-type components > component beta type-6 (2); Protein homeostasis > ubiquitin-proteasome system > 26S proteasome > 20S core particle > beta-type components > component beta type-7 (2)

Protein homeostasis > ubiquitin-proteasome system > 26S proteasome > 20S core particle > beta-type components > component beta type-1 (1):
- unitig_578.g16397

Protein homeostasis > ubiquitin-proteasome system > 26S proteasome > 20S core particle > beta-type components > component beta type-2 (2):
- unitig_749.g13280
- unitig_26.g10375

Protein homeostasis > ubiquitin-proteasome system > 26S proteasome > 20S core particle > beta-type components > component beta type-3 (1):
- unitig_21.g20537

Protein homeostasis > ubiquitin-proteasome system > 26S proteasome > 20S core particle > beta-type components > component beta type-4 (2):
unitig_32.g11726, unitig_748.g8540

Protein homeostasis > ubiquitin-proteasome system > 26S proteasome > 20S core particle > beta-type components > component beta type-5 (2):
unitig_62.g23655 unitig_52.g17190

Protein homeostasis > ubiquitin-proteasome system > 26S proteasome > 20S core particle > beta-type components > component beta type-6 (2):
unitig_32.g10932, unitig_748.g8185

Protein homeostasis > ubiquitin-proteasome system > 26S proteasome > 20S core particle > beta-type components > component beta type-7 (2):
unitig_62.g23579, unitig_52.g17480
